# Ribosome - Paracoccus zhejiangensis
KEGG pathway pzh03010
Organism: Paracoccus zhejiangensis (Prokaryotes > Bacteria > Alphaproteobacteria > Paracoccus)
The steps and any description are KEGG's general ones. This genome's genes are matched to them by orthology.
Class: Genetic Information Processing > Translation

Genes:
CX676_14565: 16S ribosomal RNA [K01977]
CX676_15840: 16S ribosomal RNA [K01977]
CX676_14580: 23S ribosomal RNA [K01980]
CX676_15855: 23S ribosomal RNA [K01980]
rrf (CX676_14585): 5S ribosomal RNA [K01985]
rrf (CX676_15860): 5S ribosomal RNA [K01985]
CX676_03245: 30S ribosomal protein S1 [K02945]
rpsB (CX676_03925): 30S ribosomal protein S2 [K02967]
CX676_10005: 30S ribosomal protein S3 [K02982]
CX676_07875: 30S ribosomal protein S4 [K02986]
CX676_09950: 30S ribosomal protein S5 [K02988]
CX676_01465: 30S ribosomal protein S6 [K02990]
CX676_08990: 30S ribosomal protein S7 [K02992]
CX676_09965: 30S ribosomal protein S8 [K02994]
CX676_15835: 30S ribosomal protein S9 [K02996]
CX676_10040: 30S ribosomal protein S10 [K02946]
CX676_19115: 30S ribosomal protein S11 [K02948]
CX676_08995: 30S ribosomal protein S12 [K02950]
CX676_19110: 30S ribosomal protein S13 [K02952]
CX676_09970: 30S ribosomal protein S14 [K02954]
CX676_17980: 30S ribosomal protein S15 [K02956]
CX676_18030: 30S ribosomal protein S16 [K02959]
CX676_09990: 30S ribosomal protein S17 [K02961]
rpsR (CX676_01460): 30S ribosomal protein S18 [K02963]
CX676_10015: 30S ribosomal protein S19 [K02965]
CX676_11820: 30S ribosomal protein S20 [K02968]
rpsU (CX676_16925): 30S ribosomal protein S21 [K02970]
CX676_09040: 50S ribosomal protein L1 [K02863]
CX676_10020: 50S ribosomal protein L2 [K02886]
CX676_10035: 50S ribosomal protein L3 [K02906]
CX676_10030: 50S ribosomal protein L4 [K02926]
CX676_09975: 50S ribosomal protein L5 [K02931]
CX676_09960: 50S ribosomal protein L6 [K02933]
CX676_01455: 50S ribosomal protein L9 [K02939]
CX676_09035: 50S ribosomal protein L10 [K02864]
rplK (CX676_09045): 50S ribosomal protein L11 [K02867]
CX676_09030: 50S ribosomal protein L7/L12 [K02935]
CX676_15830: 50S ribosomal protein L13 [K02871]
CX676_09985: 50S ribosomal protein L14 [K02874]
CX676_19095: 50S ribosomal protein L15 [K02876]
CX676_10000: 50S ribosomal protein L16 [K02878]
CX676_19125: 50S ribosomal protein L17 [K02879]
CX676_09955: 50S ribosomal protein L18 [K02881]
CX676_18045: 50S ribosomal protein L19 [K02884]
CX676_17010: 50S ribosomal protein L20 [K02887]
rplU (CX676_03025): 50S ribosomal protein L21 [K02888]
CX676_10010: 50S ribosomal protein L22 [K02890]
CX676_10025: 50S ribosomal protein L23 [K02892]
CX676_09980: 50S ribosomal protein L24 [K02895]
CX676_04425: 50S ribosomal protein L25 [K02897]
CX676_03030: 50S ribosomal protein L27 [K02899]
CX676_18530: 50S ribosomal protein L28 [K02902]
CX676_09995: 50S ribosomal protein L29 [K02904]
CX676_09945: 50S ribosomal protein L30 [K02907]
CX676_18050: 50S ribosomal protein L31 [K02909]
CX676_01345: 50S ribosomal protein L32 [K02911]
rpmG (CX676_07960): 50S ribosomal protein L33 [K02913]
CX676_19235: 50S ribosomal protein L34 [K02914]
CX676_17005: 50S ribosomal protein L35 [K02916]
CX676_17965: 50S ribosomal protein L36 [K02919]
